Treponema pallidum UAB46xei
===========================

Carbohydrate-active enzymes of this genome, by CAZy family (locus or protein name [GenBank protein]).
Taxonomy ID: 160
Lineage: cellular organisms; Bacteria; Pseudomonadati; Spirochaetota; Spirochaetia; Treponematales; Treponemataceae; Treponema
Glycoside Hydrolases (GH) in 4 proteins; GlycosylTransferases (GT) in 5 proteins; Carbohydrate-Binding Modules (CBM) in 7 proteins

GH23
  KD976_00205 [QUK39988.1]
GH23+CBM50+CBM50
  KD976_03080 [QUK39648.1]
GH57
  KD976_01750 [QUK40345.1]
GH63
  KD976_04585 [QUK39876.1]
GT26
  KD976_01395 [QUK40164.1]
GT28
  KD976_02575 (MurG) [QUK40317.1]
GT51
  KD976_03505 [QUK39703.1]
GT119
  KD976_02455 (RodA) [QUK40304.1]
  KD976_01895 (FtsW) [QUK40226.1]
CBM50
  KD976_01300 [QUK40151.1]
  KD976_03510 [QUK40368.1]
  KD976_00200 [QUK39987.1]
  KD976_00785 [QUK40329.1]
CBM50+CBM50
  KD976_04265 [QUK39829.1]
  KD976_02175 [QUK40266.1]